Organism: Pedobacter jejuensis. Proteins placed by automatic annotation (unreviewed entries).

Sub-pathway: 3-deoxy-D-manno-octulosonate from D-ribulose 5-phosphate
Step 2 of 3: 3-deoxy-8-phosphooctulonate synthase (EC 2.5.1.55). Genes: D7004_11850 (A0A3N0BTA7)
  D-arabinose 5-phosphate + phosphoenolpyruvate + H2O = 3-deoxy-alpha-D-manno-2-octulosonate-8-phosphate + phosphate [RHEA:14053]

Pathway: 3-deoxy-D-manno-octulosonate biosynthesis (carbohydrate biosynthesis) in Pedobacter jejuensis.
